Guanine degradation in Cereibacter sphaeroides 2.4.1

Class: Purine metabolism. Proteins placed by automatic annotation (unreviewed entries).

Sub-pathway: xanthine from guanine
Step 1 of 1: guanine deaminase (EC 3.5.4.3). Genes: RSP_1896 (Q3J590)
  guanine + H2O + H(+) = xanthine + NH4(+) [RHEA:14665]
